1,6-anhydro-N-acetylmuramate degradation in Vreelandella subterranea

Class: Amino-sugar metabolism. Proteins placed by automatic annotation (unreviewed entries).

Member: anhydro-N-acetylmuramic acid kinase (EC 2.7.1.170). Genes: anmK (SAMN04487958_1052, A0A1H9TFF7)
  1,6-anhydro-N-acetyl-beta-muramate + ATP + H2O = N-acetyl-D-muramate 6-phosphate + ADP + H(+) [RHEA:24952]
